L-methionine biosynthesis via de novo pathway in Ileibacterium valens

Class: Amino-acid biosynthesis. Proteins placed by automatic annotation (unreviewed entries).

Sub-pathway: L-homoserine from L-aspartate
Step 1 of 3: aspartate kinase (EC 2.7.2.4). Genes: BO222_00185 (A0A1U7NJD3)
  L-aspartate + ATP = 4-phospho-L-aspartate + ADP [RHEA:23776]
Step 2 of 3: aspartate-semialdehyde dehydrogenase (EC 1.2.1.11). Genes: BO222_00180 (A0A1U7NJD9)
  L-aspartate 4-semialdehyde + phosphate + NADP(+) = 4-phospho-L-aspartate + NADPH + H(+) [RHEA:24284]
Step 3 of 3: homoserine dehydrogenase (EC 1.1.1.3). Genes: BO222_00190 (A0A1U7NJD0)
  L-homoserine + NADP(+) = L-aspartate 4-semialdehyde + NADPH + H(+) [RHEA:15761]

Sub-pathway: L-methionine from L-homocysteine (MetH route)
Step 1 of 1: methionine synthase (EC 2.1.1.13). Genes: BO222_10335 (A0A1U7NDX7)
  (6S)-5-methyl-5,6,7,8-tetrahydrofolate + L-homocysteine = (6S)-5,6,7,8-tetrahydrofolate + L-methionine [RHEA:11172]

Sub-pathway: O-acetyl-L-homoserine from L-homoserine
Step 1 of 1: homoserine O-acetyltransferase (EC 2.3.1.31). Genes: metAA (BO222_11095, A0A1U7NDF7)
  L-homoserine + acetyl-CoA = O-acetyl-L-homoserine + CoA [RHEA:13701]
